Pathway: Histidine metabolism - Janthinobacterium lividum
KEGG pathway jlv00340
Organism: Janthinobacterium lividum (Prokaryotes > Bacteria > Betaproteobacteria > Janthinobacterium)
Genes are placed on KEGG's reference pathway by orthology. The organism may not use every step.
Class: Metabolism > Amino acid metabolism

Histidine biosynthesis, PRPP => histidine (module M00026, complete in this genome)
(1) 5-Phospho-alpha-D-ribose 1-diphosphate <=> 1-(5-Phospho-D-ribosyl)-ATP. 1-(5-Phospho-D-ribosyl)-ATP + Diphosphate <=> ATP + 5-Phospho-alpha-D-ribose 1-diphosphate (R01071, EC 2.4.2.17). Catalysed by ATP phosphoribosyltransferase: G3257_00570; ATP phosphoribosyltransferase regulatory subunit: G3257_21910.
(2) 1-(5-Phospho-D-ribosyl)-ATP => Phosphoribosyl-AMP. 1-(5-Phospho-D-ribosyl)-ATP + H2O <=> Phosphoribosyl-AMP + Diphosphate (R04035, EC 3.6.1.31). Catalysed by phosphoribosyl-ATP pyrophosphohydrolase: G3257_00525.
(3) Phosphoribosyl-AMP => 5-(5-Phospho-D-ribosylaminoformimino)-1-(5-phosphoribosyl)-imidazole-4-carboxamide. Phosphoribosyl-AMP + H2O <=> 5-(5-Phospho-D-ribosylaminoformimino)-1-(5-phosphoribosyl)-imidazole-4-carboxamide (R04037, EC 3.5.4.19). Catalysed by phosphoribosyl-AMP cyclohydrolase: hisI (G3257_00530).
(4) 5-(5-Phospho-D-ribosylaminoformimino)-1-(5-phosphoribosyl)-imidazole-4-carboxamide <=> N-(5'-Phospho-D-1'-ribulosylformimino)-5-amino-1-(5''-phospho-D-ribosyl)-4-imidazolecarboxamide (R04640, EC 5.3.1.16). Catalysed by phosphoribosylformimino-5-aminoimidazole carboxamide ribotide isomerase: hisA (G3257_00540).
(5) N-(5'-Phospho-D-1'-ribulosylformimino)-5-amino-1-(5''-phospho-D-ribosyl)-4-imidazolecarboxamide => D-erythro-1-(Imidazol-4-yl)glycerol 3-phosphate. N-(5'-Phospho-D-1'-ribulosylformimino)-5-amino-1-(5''-phospho-D-ribosyl)-4-imidazolecarboxamide + L-Glutamine <=> D-erythro-1-(Imidazol-4-yl)glycerol 3-phosphate + 1-(5'-Phosphoribosyl)-5-amino-4-imidazolecarboxamide + L-Glutamate (R04558, EC 4.3.2.10). Catalysed by imidazole glycerol-phosphate synthase subunit HisF: hisF (G3257_00535); imidazole glycerol-phosphate synthase subunit HisH: hisH (G3257_00545).
(6) D-erythro-1-(Imidazol-4-yl)glycerol 3-phosphate => 3-(Imidazol-4-yl)-2-oxopropyl phosphate. D-erythro-1-(Imidazol-4-yl)glycerol 3-phosphate <=> 3-(Imidazol-4-yl)-2-oxopropyl phosphate + H2O (R03457, EC 4.2.1.19). Catalysed by imidazoleglycerol-phosphate dehydratase: hisB (G3257_00550).
(7) 3-(Imidazol-4-yl)-2-oxopropyl phosphate <=> L-Histidinol phosphate. L-Histidinol phosphate + 2-Oxoglutarate <=> 3-(Imidazol-4-yl)-2-oxopropyl phosphate + L-Glutamate (R03243, EC 2.6.1.9). Catalysed by histidinol-phosphate aminotransferase: G3257_00555, G3257_07815, G3257_10380.
(8) L-Histidinol phosphate => L-Histidinol. L-Histidinol phosphate + H2O <=> L-Histidinol + Orthophosphate (R03013, EC 3.1.3.15). Catalysed by histidinol-phosphatase: G3257_27035.
(9) L-Histidinol => L-Histidinal. L-Histidinol + NAD+ <=> L-Histidinal + NADH + H+ (R03012, EC 1.1.1.23). Catalysed by histidinol dehydrogenase: hisD (G3257_00565).
(10) L-Histidinal => L-Histidine. L-Histidinal + H2O + NAD+ <=> L-Histidine + NADH + H+ (R01163, EC 1.1.1.23). Catalysed by histidinol dehydrogenase: hisD.

Histidine degradation, histidine => N-formiminoglutamate => glutamate (module M00045, complete in this genome)
(1) L-Histidine => Urocanate. L-Histidine <=> Urocanate + Ammonia (R01168, EC 4.3.1.3). Catalysed by histidine ammonia-lyase: hutH (G3257_26550).
(2) Urocanate => 4-Imidazolone-5-propanoate. 4-Imidazolone-5-propanoate <=> Urocanate + H2O (R02914, EC 4.2.1.49). Catalysed by urocanate hydratase: G3257_26555.
(3) 4-Imidazolone-5-propanoate => N-Formimino-L-glutamate. 4-Imidazolone-5-propanoate + H2O <=> N-Formimino-L-glutamate (R02288, EC 3.5.2.7). Catalysed by imidazolonepropionase: G3257_26530.
(4) N-Formimino-L-glutamate => N-Formyl-L-glutamate. N-Formimino-L-glutamate + H2O <=> N-Formyl-L-glutamate + Ammonia (R02286, EC 3.5.3.13). Catalysed by formimidoylglutamate deiminase: G3257_26540.
(5) N-Formyl-L-glutamate => L-Glutamate. N-Formyl-L-glutamate + H2O <=> Formate + L-Glutamate (R00525, EC 3.5.1.68). Catalysed by N-formylglutamate deformylase: hutG (G3257_26545).

Further reactions
  L-Glutamate + L-Cysteine => gamma-L-Glutamyl-L-cysteine. ATP + L-Glutamate + L-Cysteine <=> ADP + Orthophosphate + gamma-L-Glutamyl-L-cysteine (R00894, EC 6.3.2.2). Catalysed by glutamate---cysteine ligase: G3257_01955, gshA (G3257_04735), G3257_19280.
  L-Histidine => Hercynine. L-Histidine + 3 S-Adenosyl-L-methionine + H+ <=> Hercynine + 3 S-Adenosyl-L-homocysteine (R01169, EC 2.1.1.44). Catalysed by L-histidine Nalpha-methyltransferase: egtD (G3257_12440).
  Imidazole-4-acetaldehyde => Imidazole-4-acetate. Imidazole-4-acetaldehyde + NAD+ + H2O <=> Imidazole-4-acetate + NADH + H+ (R04065, EC 1.2.1.3). Catalysed by aldehyde dehydrogenase (NAD+): G3257_06180.

Modules complete in this genome
  Histidine biosynthesis, PRPP => histidine (M00026)
  Histidine degradation, histidine => N-formiminoglutamate => glutamate (M00045)
